One subsystem of EMBL GEMs Mycobacterium szulgai DSM 44166, a genome-scale metabolic model of Mycobacterium szulgai DSM 44166: 22 reactions and 32 genes.
The model file names no subsystems; reactions are grouped by the subsystem or pathway that their identifiers have in BiGG, VMH, KEGG or MetaCyc, so a group may be only a fragment of its pathway.

1. Alcohol dehydrogenase (ethanol, NADP), EC 1.1.1.1, 1.1.1.184, 1.1.1.2
   Ethanol + Nicotinamide adenine dinucleotide phosphate ⇌ Acetaldehyde + H+ + Nicotinamide adenine dinucleotide phosphate - reduced  (cytosol)
   Genes: WP_085669147.1 or WP_085670338.1 or WP_085672622.1

2. Enolase, EC 4.2.1.11
   D-Glycerate 2-phosphate ⇌ H2O + Phosphoenolpyruvate  (cytosol)
   Genes: WP_083112443.1

3. Pyruvate kinase, EC 2.7.1.40
   ADP + H+ + Phosphoenolpyruvate → ATP + Pyruvate  (cytosol)
   Genes: WP_085673319.1

4. L-lactate dehydrogenase, EC 1.1.1.27
   L-Lactate + Nicotinamide adenine dinucleotide ⇌ H+ + Nicotinamide adenine dinucleotide - reduced + Pyruvate  (cytosol)
   Genes: WP_085670035.1

5. Pyruvate dehydrogenase, EC 2.3.1.12
   Coenzyme A + Nicotinamide adenine dinucleotide + Pyruvate → Acetyl-CoA + CO2 + Nicotinamide adenine dinucleotide - reduced  (cytosol)
   Genes: (WP_083113138.1 and WP_085672081.1 and WP_085672114.1) or (WP_085668593.1 and WP_085672081.1 and WP_085672114.1)

6. Phosphoenolpyruvate synthase, EC 2.7.9.2
   ATP + H2O + Pyruvate → AMP + 2 H+ + Phosphoenolpyruvate + Phosphate  (cytosol)
   Genes: WP_085671152.1

7. Glycine-cleavage complex, EC 1.8.1.4
   Nicotinamide adenine dinucleotide + Dihydrolipolprotein → H+ + Nicotinamide adenine dinucleotide - reduced + Lipoylprotein  (cytosol)
   Genes: WP_085668849.1 and WP_085671646.1

8. Hexokinase (D-glucose:ATP), EC 2.7.1.2
   ATP + D-Glucose → ADP + D-Glucose 6-phosphate + H+  (cytosol)
   Genes: WP_085670007.1

9. Glucose-6-phosphate isomerase, EC 5.3.1.9
   D-Glucose 6-phosphate ⇌ D-Fructose 6-phosphate  (cytosol)
   Genes: WP_085672136.1

10. Phosphofructokinase, EC 2.7.1.11
   ATP + D-Fructose 6-phosphate → ADP + D-Fructose 1,6-bisphosphate + H+  (cytosol)
   Genes: WP_083112066.1 and WP_085672910.1

11. Fructose-bisphosphate aldolase, EC 4.1.2.13
   D-Fructose 1,6-bisphosphate ⇌ Dihydroxyacetone phosphate + Glyceraldehyde 3-phosphate  (cytosol)
   Genes: WP_083114286.1 or WP_085672691.1

12. Triose-phosphate isomerase, EC 5.3.1.1
   Dihydroxyacetone phosphate ⇌ Glyceraldehyde 3-phosphate  (cytosol)
   Genes: WP_085671890.1

13. Glyceraldehyde-3-phosphate dehydrogenase, EC 1.2.1.59
   Glyceraldehyde 3-phosphate + Nicotinamide adenine dinucleotide + Phosphate ⇌ 3-Phospho-D-glyceroyl phosphate + H+ + Nicotinamide adenine dinucleotide - reduced  (cytosol)
   Genes: WP_085671888.1

14. Phosphoglycerate kinase, EC 2.7.2.3
   3-Phospho-D-glycerate + ATP ⇌ 3-Phospho-D-glyceroyl phosphate + ADP  (cytosol)
   Genes: WP_085671889.1

15. Fructose-bisphosphatase, EC 3.1.3.11
   D-Fructose 1,6-bisphosphate + H2O → D-Fructose 6-phosphate + Phosphate  (cytosol)
   Genes: WP_085669487.1 or WP_085670546.1

16. PEPCK re, EC 4.1.1.32
   GTP + Oxaloacetate → CO2 + GDP + Phosphoenolpyruvate  (cytosol)
   Genes: WP_085673164.1

17. Phosphoglycerate mutase, EC 5.4.2.12
   D-Glycerate 2-phosphate ⇌ 3-Phospho-D-glycerate  (cytosol)
   Genes: WP_085669887.1 or WP_085671043.1 or WP_085672101.1

18. 1,4-alpha-glucan branching enzyme (glycogen -> bglycogen), EC 2.4.1.18
   Glycogen → Branching glycogen  (cytosol)
   Genes: WP_085673806.1

19. Glycogen debranching enzyme (bglycogen -> glycogen), EC 2.4.1.18
   Branching glycogen → Glycogen  (cytosol)
   Genes: WP_085671072.1

20. Glycogen phosphorylase
   Glycogen + Phosphate → D-Glucose 1-phosphate  (cytosol)
   Genes: WP_085673802.1 or WP_085673806.1

21. Glucose-1-phosphate adenylyltransferase, EC 2.7.7.27
   ATP + D-Glucose 1-phosphate + H+ → ADPglucose + Diphosphate  (cytosol)
   Genes: WP_083114645.1

22. Glycogen synthase (ADPGlc), EC 2.4.1.21
   ADPglucose → ADP + Glycogen + H+  (cytosol)

Subsystem: Glycolysis / Gluconeogenesis